Organism: Trichoplusia ni. Proteins placed by automatic annotation (unreviewed entries).

Sub-pathway: D-ribose 5-phosphate from D-ribulose 5-phosphate (non-oxidative stage)
Step 1 of 1: ribose-5-phosphate isomerase (EC 5.3.1.6). Genes: LOC113508342 (A0A7E5X385)
  aldehydo-D-ribose 5-phosphate = D-ribulose 5-phosphate [RHEA:14657]

Sub-pathway: D-glyceraldehyde 3-phosphate and beta-D-fructose 6-phosphate from D-ribose 5-phosphate and D-xylulose 5-phosphate (non-oxidative stage)
Step 2 of 3: transaldolase (EC 2.2.1.2). Genes: LOC113508324 (A0A7E5X3X2)
  D-sedoheptulose 7-phosphate + D-glyceraldehyde 3-phosphate = D-erythrose 4-phosphate + beta-D-fructose 6-phosphate [RHEA:17053]

Sub-pathway: D-ribulose 5-phosphate from D-glucose 6-phosphate (oxidative stage)
Step 1 of 3: glucose-6-phosphate dehydrogenase (NADP(+)) (EC 1.1.1.49); glucose-6-phosphate dehydrogenase [NAD(P)(+)] (EC 1.1.1.363). Genes: L7QTF7, LOC113501060 (A0A7E5WBQ7)
  D-glucose 6-phosphate + NADP(+) = 6-phospho-D-glucono-1,5-lactone + NADPH + H(+) [RHEA:15841]
Step 2 of 3: 6-phosphogluconolactonase (EC 3.1.1.31). Genes: LOC113503107 (A0A7E5WIW6)
  6-phospho-D-glucono-1,5-lactone + H2O = 6-phospho-D-gluconate + H(+) [RHEA:12556]

Not placed at a step:
Other members. Genes: L7QVN5

Pathway: pentose phosphate pathway (carbohydrate degradation) in Trichoplusia ni.
